Cell division > meiotic recombination > meiotic crossover > class II interference-insensitive crossover pathway > Holliday junction resolvase (SEND1)
Beta vulgaris subsp. vulgaris, MapMan bin assignment (MapMan store resource 534)

Identifier: 13.3.5.2.4
Parent bin: Cell division > meiotic recombination > meiotic crossover > class II interference-insensitive crossover pathway

Genes assigned to this bin (1):
- bv3_066880_janp
